# Valine, leucine and isoleucine biosynthesis - Hyphomonas neptunium
KEGG pathway hne00290
Organism: Hyphomonas neptunium (Prokaryotes > Bacteria > Alphaproteobacteria > Hyphomonas)
Derived from the reference map by orthology, which does not show that the pathway is active here.
Class: Metabolism > Amino acid metabolism

## Valine/isoleucine biosynthesis, pyruvate => valine / 2-oxobutanoate => isoleucine (module M00019, complete in this genome)
(1) Pyruvate => (S)-2-Acetolactate. (S)-2-Acetolactate + CO2 <=> 2 Pyruvate (R00226, EC 2.2.1.6). Catalysed by acetolactate synthase I/II/III large subunit: ilvB (HNE_0451), HNE_0865, HNE_2213, HNE_2501; acetolactate synthase I/III small subunit: ilvN (HNE_0449).
(2) (S)-2-Acetolactate <=> 3-Hydroxy-3-methyl-2-oxobutanoic acid (R05071, EC 1.1.1.86). Catalysed by ketol-acid reductoisomerase: ilvC (HNE_0447).
(3) 3-Hydroxy-3-methyl-2-oxobutanoic acid <=> (R)-2,3-Dihydroxy-3-methylbutanoate. (R)-2,3-Dihydroxy-3-methylbutanoate + NADP+ <=> 3-Hydroxy-3-methyl-2-oxobutanoic acid + NADPH + H+ (R04440, EC 1.1.1.86). Catalysed by ketol-acid reductoisomerase: ilvC.
* Alternative to steps 2-3: (S)-2-Acetolactate => (R)-2,3-Dihydroxy-3-methylbutanoate. (R)-2,3-Dihydroxy-3-methylbutanoate + NADP+ <=> (S)-2-Acetolactate + NADPH + H+ (R04439, EC 1.1.1.86). Catalysed by ketol-acid reductoisomerase: ilvC.
(4) (R)-2,3-Dihydroxy-3-methylbutanoate => 3-Methyl-2-oxobutanoic acid. (R)-2,3-Dihydroxy-3-methylbutanoate <=> 3-Methyl-2-oxobutanoic acid + H2O (R04441, EC 4.2.1.9). Catalysed by dihydroxy-acid dehydratase: ilvD (HNE_1411).
(5) 3-Methyl-2-oxobutanoic acid => L-Valine. L-Valine + 2-Oxoglutarate <=> 3-Methyl-2-oxobutanoic acid + L-Glutamate (R01214, EC 2.6.1.42). Catalysed by branched-chain amino acid aminotransferase: HNE_2367, ilvE (HNE_3091), HNE_3205.
(6) New starting compound: 2-Oxobutanoate => (S)-2-Aceto-2-hydroxybutanoate. Pyruvate + 2-Oxobutanoate <=> (S)-2-Aceto-2-hydroxybutanoate + CO2 (R08648, EC 2.2.1.6). Catalysed by acetolactate synthase I/II/III large subunit: ilvB, HNE_0865, HNE_2213, HNE_2501; acetolactate synthase I/III small subunit: ilvN.
(7) (S)-2-Aceto-2-hydroxybutanoate <=> (R)-3-Hydroxy-3-methyl-2-oxopentanoate (R05069, EC 1.1.1.86). Catalysed by ketol-acid reductoisomerase: ilvC.
(8) (R)-3-Hydroxy-3-methyl-2-oxopentanoate <=> (R)-2,3-Dihydroxy-3-methylpentanoate. (R)-2,3-Dihydroxy-3-methylpentanoate + NADP+ <=> (R)-3-Hydroxy-3-methyl-2-oxopentanoate + NADPH + H+ (R05068, EC 1.1.1.86). Catalysed by ketol-acid reductoisomerase: ilvC.
(9) (R)-2,3-Dihydroxy-3-methylpentanoate => (S)-3-Methyl-2-oxopentanoic acid. (R)-2,3-Dihydroxy-3-methylpentanoate <=> (S)-3-Methyl-2-oxopentanoic acid + H2O (R05070, EC 4.2.1.9). Catalysed by dihydroxy-acid dehydratase: ilvD.
(10) (S)-3-Methyl-2-oxopentanoic acid => L-Isoleucine. L-Isoleucine + 2-Oxoglutarate <=> (S)-3-Methyl-2-oxopentanoic acid + L-Glutamate (R02199, EC 2.6.1.42). Catalysed by branched-chain amino acid aminotransferase: HNE_2367, ilvE, HNE_3205.

## Leucine biosynthesis, 2-oxoisovalerate => 2-oxoisocaproate (module M00432, complete in this genome)
(1) 3-Methyl-2-oxobutanoic acid + Acetyl-CoA => alpha-Isopropylmalate. alpha-Isopropylmalate + CoA <=> Acetyl-CoA + 3-Methyl-2-oxobutanoic acid + H2O (R01213, EC 2.3.3.13). Catalysed by 2-isopropylmalate synthase: leuA (HNE_0440).
(2) alpha-Isopropylmalate <=> (2R,3S)-3-Isopropylmalate. alpha-Isopropylmalate <=> 2-Isopropylmaleate + H2O (R03968, EC 4.2.1.33). Catalysed by 3-isopropylmalate/(R)-2-methylmalate dehydratase large subunit: leuC1 (HNE_0047), HNE_1077, leuC2 (HNE_1477); 3-isopropylmalate/(R)-2-methylmalate dehydratase small subunit: leuD1 (HNE_0052), leuD2 (HNE_1078), leuD (HNE_1476). Then: (2R,3S)-3-Isopropylmalate <=> 2-Isopropylmaleate + H2O (R04001, EC 4.2.1.33). Catalysed by 3-isopropylmalate/(R)-2-methylmalate dehydratase large subunit: leuC1, HNE_1077, leuC2; 3-isopropylmalate/(R)-2-methylmalate dehydratase small subunit: leuD1, leuD2, leuD.
(3) (2R,3S)-3-Isopropylmalate => 4-Methyl-2-oxopentanoate. (2R,3S)-3-Isopropylmalate + NAD+ <=> (2S)-2-Isopropyl-3-oxosuccinate + NADH + H+ (R04426, EC 1.1.1.85). Catalysed by 3-isopropylmalate dehydrogenase: leuB (HNE_0056). Then: 4-Methyl-2-oxopentanoate + CO2 <=> (2S)-2-Isopropyl-3-oxosuccinate (R01652). Non-enzymatic.

## Isoleucine biosynthesis, pyruvate => 2-oxobutanoate (module M00535, partly present)
(1) Pyruvate => (R)-2-Methylmalate. Reaction R07399. No gene is listed for this step.
(2) (R)-2-Methylmalate => 2-Methylmaleate. (R)-2-Methylmalate <=> 2-Methylmaleate + H2O (R03896, EC 4.2.1.35). Catalysed by 3-isopropylmalate/(R)-2-methylmalate dehydratase large subunit: leuC1, HNE_1077, leuC2; 3-isopropylmalate/(R)-2-methylmalate dehydratase small subunit: leuD1, leuD2, leuD.
(3) 2-Methylmaleate => D-erythro-3-Methylmalate. 2-Methylmaleate + H2O <=> D-erythro-3-Methylmalate (R03898, EC 4.2.1.35). Catalysed by 3-isopropylmalate/(R)-2-methylmalate dehydratase large subunit: leuC1, HNE_1077, leuC2; 3-isopropylmalate/(R)-2-methylmalate dehydratase small subunit: leuD1, leuD2, leuD.
(4) D-erythro-3-Methylmalate => 2-Oxobutanoate. 2-Oxobutanoate + CO2 + NADH + H+ <=> D-erythro-3-Methylmalate + NAD+ (R00994, EC 1.1.1.85). Catalysed by 3-isopropylmalate dehydrogenase: leuB.

## Further reactions
* L-Threonine => 2-Oxobutanoate. L-Threonine <=> 2-Oxobutanoate + Ammonia (R00996, EC 4.3.1.19). Catalysed by threonine dehydratase: ilvA (HNE_0171), HNE_1148.
* 3-Methyl-2-oxobutanoic acid => L-Valine. L-Valine + H2O + NAD+ <=> 3-Methyl-2-oxobutanoic acid + Ammonia + NADH + H+ (R01434, EC 1.4.1.9). Catalysed by leucine dehydrogenase: ldh1 (HNE_1615), ldh2 (HNE_2735).
* (S)-3-Methyl-2-oxopentanoic acid => L-Isoleucine. L-Isoleucine + NAD+ + H2O <=> (S)-3-Methyl-2-oxopentanoic acid + Ammonia + NADH + H+ (R02196, EC 1.4.1.9). Catalysed by leucine dehydrogenase: ldh1, ldh2.
* L-Leucine <=> 4-Methyl-2-oxopentanoate. L-Leucine + H2O + NAD+ <=> 4-Methyl-2-oxopentanoate + Ammonia + NADH + H+ (R01088, EC 1.4.1.9). Catalysed by leucine dehydrogenase: ldh1, ldh2.
* L-Leucine <=> 4-Methyl-2-oxopentanoate. L-Leucine + 2-Oxoglutarate <=> 4-Methyl-2-oxopentanoate + L-Glutamate (R01090, EC 2.6.1.42). Catalysed by branched-chain amino acid aminotransferase: HNE_2367, ilvE, HNE_3205.

## Modules complete in this genome
* Valine/isoleucine biosynthesis, pyruvate => valine / 2-oxobutanoate => isoleucine (M00019)
* Isoleucine biosynthesis, threonine => 2-oxobutanoate => isoleucine (M00570)
* Leucine biosynthesis, 2-oxoisovalerate => 2-oxoisocaproate (M00432)
